Target: Slco4c1
Organism: Rattus norvegicus (translated from human by orthology)
Identifier: F1LRH8

Regulation collected from pathway and interaction resources:
Gata3 induces transcription of Slco4c1 [ExTRI, PAZAR, TRRUST, DoRothEA confidence A; PMID 23874392]